Organism: Arabidopsis lyrata

Inferred computationally, by protein orthology, from the curated rice pathway; names of forms and residue numbers follow that pathway's proteins.

Steps, following the curated links (steps without a link are placed after those that make their inputs):

Step 1. 4-coumaroyl-CoA+shikimate+coumaroyl-CoA->4-coumaroylshikimate+coenzyme A
Reaction: 4-coumaroyl-CoA + SKM + coumaroyl-CoA -> 4-coumaroylshikimate + CoA-SH
Takes place in: cytosol
Catalysed by: LOC9327949, acyltransferase activity, transferring groups other than amino-acyl groups (EC 2.3.1)
Where:
  SKM = shikimic acid
  4-coumaroylshikimate = 4-coumaroylshikimic acid
  CoA-SH = coenzyme A(4-)
Leads to: step 2

Step 2. 4-coumaroylshikimate+NADPH+O2->caffeoylshikimate+NADP++H2O
Reaction: 4-coumaroylshikimate + NADPH + H+ + O2 -> caffeoylshikimate + NADP+ + H2O
Takes place in: cytosol
Catalysed by: Homologues of 5-O-(4-coumaroyl)-D-quinate 3'-monooxygenase (LOC_OS05G41440.1), monooxygenase activity
Where:
  Homologues of 5-O-(4-coumaroyl)-D-quinate 3'-monooxygenase (LOC_OS05G41440.1) = any of LOC9323610, LOC9325047, LOC9315964
Leads to: step 3

Step 3. caffeoylshikimate+coenzyme A->caffeoyl-CoA+shikimate
Reaction: caffeoylshikimate + CoA-SH -> caffeoyl-CoA + SKM
Takes place in: cytosol
Catalysed by: LOC9327949, acyltransferase activity, transferring groups other than amino-acyl groups (EC 2.3.1)

Step 4. 4-coumaroyl-CoA+quinate+coumaroyl-CoA->4-coumaroylquinate+coenzyme A
Reaction: 4-coumaroyl-CoA + quinate + coumaroyl-CoA -> 4-coumaroylquinate + CoA-SH
Takes place in: cytosol
Catalysed by: LOC9327949, acyltransferase activity, transferring groups other than amino-acyl groups (EC 2.3.1)
Where:
  quinate = (-)-quinic acid
Leads to: step 5

Step 5. 4-coumaroylquinate+NADPH+O2->caffeoylquinate+NADP++H2O
Reaction: 4-coumaroylquinate + NADPH + H+ + O2 -> caffeoylquinate + NADP+ + H2O
Takes place in: cytosol
Catalysed by: Homologues of 5-O-(4-coumaroyl)-D-quinate 3'-monooxygenase (LOC_OS05G41440.1), monooxygenase activity
Leads to: step 6

Step 6. caffeoylquinate+coenzyme A->caffeoyl-CoA+quinate
Reaction: caffeoylquinate + CoA-SH -> caffeoyl-CoA + quinate
Takes place in: cytosol
Catalysed by: LOC9327949, acyltransferase activity, transferring groups other than amino-acyl groups (EC 2.3.1)

Step 7. 4-coumaroyl-CoA+coumaroyl-CoA+NADPH->coumaraldehyde+NADP++coenzyme A
Reaction: 4-coumaroyl-CoA + coumaroyl-CoA + NADPH + H+ -> coumaraldehyde + NADP+ + CoA-SH
Takes place in: cytosol
Catalysed by: LOC9326201, cinnamoyl-CoA reductase (NADP+) activity (EC 1.2.1.44)
Leads to: step 8

Step 8. coumaraldehyde+NADPH->coumaryl-alcohol+NADP+
Reaction: coumaraldehyde + NADPH + H+ -> coumaryl-alcohol + NADP+
Takes place in: cytosol

Step 9. feruloyl-CoA+NADPH->coniferyl aldehyde+NADP++coenzyme A
Reaction: feruloyl-CoA + NADPH -> coniferyl aldehyde + NADP+ + CoA-SH
Takes place in: cytosol
Catalysed by: LOC9326201, cinnamoyl-CoA reductase (NADP+) activity (EC 1.2.1.44)
Where:
  feruloyl-CoA = trans-feruloyl-CoA
Leads to: step 10, step 11

Step 10. coniferyl aldehyde+NADPH+O2->5-hydroxy-coniferaldehyde+NADP++H2O
Reaction: NADPH + O2 + H+ + coniferyl aldehyde -> 5-hydroxy-coniferaldehyde + NADP+ + H2O
Takes place in: cytosol
Catalysed by: Homologues of cytochrome P450 (LOC_OS10G36848.1), monooxygenase activity
Where:
  Homologues of cytochrome P450 (LOC_OS10G36848.1) = any of LOC9303101, fgenesh2_kg.6__348__AT5G04330.1, fgenesh1_pm.C_scaffold_3002777, LOC9304951

Step 11. coniferyl aldehyde+NADPH->coniferyl alcohol+NADP+
Reaction: coniferyl aldehyde + NADPH + H+ -> coniferyl alcohol + NADP+
Takes place in: cytosol
Catalysed by: Homologues of cinnamyl alcohol dehydrogenase (LOC_OS02G09490.1), cinnamyl-alcohol dehydrogenase activity (EC 1.1.1.195)
Where:
  coniferyl alcohol = coniferol
  Homologues of cinnamyl alcohol dehydrogenase (LOC_OS02G09490.1) = any of LOC9319250, LOC9305236

Step 12. sinapaldehyde+NADPH->sinapyl-alcohol+NADP+
Reaction: sinapaldehyde + NADPH + H+ -> sinapyl-alcohol + NADP+
Takes place in: cytosol
Catalysed by: Homologues of cinnamyl alcohol dehydrogenase (LOC_OS02G09490.1), cinnamyl-alcohol dehydrogenase activity (EC 1.1.1.195)
Where:
  sinapaldehyde = (E)-sinapaldehyde

Members (11): LOC9303101, LOC9304951, LOC9305236, LOC9315964, LOC9319250, LOC9323610, LOC9325047, LOC9326201, LOC9327949, fgenesh1_pm.C_scaffold_3002777, fgenesh2_kg.6__348__AT5G04330.1

Pathway: Phenylpropanoid biosynthesis
Plant Reactome R-ALY-1119316; GO: phenylpropanoid biosynthetic process (GO:0009699)

Parent pathway: Secondary metabolism